Pathway: O-Antigen nucleotide sugar biosynthesis - Stenotrophomonas cyclobalanopsidis
KEGG pathway scyc00541
Organism: Stenotrophomonas cyclobalanopsidis (Prokaryotes > Bacteria > other Gammaproteobacteria > Stenotrophomonas)
The steps and any description are KEGG's general ones. This genome's genes are matched to them by orthology.
Only part of this genome's gene assignments is listed here.
Class: Metabolism > Glycan biosynthesis and metabolism

dTDP-L-Rha biosynthesis, Glc-1P => dTDP-L-Rha (module M00793, complete in this genome):
1. D-Glucose 1-phosphate => dTDP-glucose. dTTP + D-Glucose 1-phosphate <=> Diphosphate + dTDP-glucose (R02328, EC 2.7.7.24). Catalysed by glucose-1-phosphate thymidylyltransferase: rfbA (AB1723_18090).
2. dTDP-glucose => dTDP-4-oxo-6-deoxy-D-glucose. dTDP-glucose <=> dTDP-4-oxo-6-deoxy-D-glucose + H2O (R06513, EC 4.2.1.46). Catalysed by dTDP-glucose 4,6-dehydratase: rfbB (AB1723_18085).
3. dTDP-4-oxo-6-deoxy-D-glucose <=> dTDP-4-dehydro-beta-L-rhamnose (R06514, EC 5.1.3.13). Catalysed by dTDP-4-dehydrorhamnose 3,5-epimerase: rfbC (AB1723_18095).
4. dTDP-4-dehydro-beta-L-rhamnose => dTDP-L-rhamnose. dTDP-L-rhamnose + NADP+ <=> dTDP-4-dehydro-beta-L-rhamnose + NADPH + H+ (R02777, EC 1.1.1.133). Catalysed by dTDP-4-dehydrorhamnose reductase: rfbD (AB1723_18100).

CMP-KDO biosynthesis, ribulose-5P => CMP-KDO (module M00063, complete in this genome):
1. D-Ribulose 5-phosphate <=> D-Arabinose 5-phosphate. Reaction R01530.
2. D-Arabinose 5-phosphate => 3-Deoxy-D-manno-octulosonate 8-phosphate. 3-Deoxy-D-manno-octulosonate 8-phosphate + Orthophosphate <=> Phosphoenolpyruvate + D-Arabinose 5-phosphate + H2O (R03254, EC 2.5.1.55). Catalysed by 2-dehydro-3-deoxyphosphooctonate aldolase (KDO 8-P synthase): kdsA (AB1723_03390).
3. 3-Deoxy-D-manno-octulosonate 8-phosphate => 3-Deoxy-D-manno-octulosonate. Reaction R03350.
4. 3-Deoxy-D-manno-octulosonate => CMP-3-deoxy-D-manno-octulosonate. CTP + 3-Deoxy-D-manno-octulosonate <=> Diphosphate + CMP-3-deoxy-D-manno-octulosonate (R03351, EC 2.7.7.38). Catalysed by 3-deoxy-manno-octulosonate cytidylyltransferase (CMP-KDO synthetase): kdsB (AB1723_03145).

Further reactions:
GDP-mannose => GDP-4-dehydro-6-deoxy-D-mannose. GDP-mannose <=> GDP-4-dehydro-6-deoxy-D-mannose + H2O (R00888, EC 4.2.1.47). Catalysed by GDPmannose 4,6-dehydratase: gmd (AB1723_18025).
D-Glucose 1-phosphate <=> UDP-glucose. UTP + D-Glucose 1-phosphate <=> Diphosphate + UDP-glucose (R00289, EC 2.7.7.9). Catalysed by UTP--glucose-1-phosphate uridylyltransferase: galU (AB1723_04360).
N-Acetyl-alpha-D-glucosamine 1-phosphate => UDP-N-acetyl-alpha-D-glucosamine. UTP + N-Acetyl-alpha-D-glucosamine 1-phosphate <=> Diphosphate + UDP-N-acetyl-alpha-D-glucosamine (R00416, EC 2.7.7.23). Catalysed by bifunctional UDP-N-acetylglucosamine pyrophosphorylase / glucosamine-1-phosphate N-acetyltransferase: glmU (AB1723_12325).

Modules complete in this genome:
CMP-KDO biosynthesis, ribulose-5P => CMP-KDO (M00063)
dTDP-L-Rha biosynthesis, Glc-1P => dTDP-L-Rha (M00793)
GDP-6-deoxy-Tal biosynthesis, GDP-Man => GDP-6-deoxy-Tal (M01019)
